S-adenosyl-L-methionine biosynthesis in Brevibacillus laterosporus

Class: Amino-acid biosynthesis. Proteins placed by automatic annotation (unreviewed entries).

Sub-pathway: S-adenosyl-L-methionine from L-methionine
Step 1 of 1: methionine adenosyltransferase (EC 2.5.1.6). Genes: metK (EEL30_03955, A0A518V3N7)
  L-methionine + ATP + H2O = S-adenosyl-L-methionine + phosphate + diphosphate [RHEA:21080]
